Organism: Hucho hucho. Proteins placed by automatic annotation (unreviewed entries).

Sub-pathway: protein N(6)-(lipoyl)lysine from lipoate
Step 2 of 2: lipoyl amidotransferase (EC 2.3.1.200). Genes: ENSHHUG00000008395.1 (A0A4W5K8N3), ENSHHUG00000038189.1 (A0A4W5PMH7)
  N(6)-[(R)-lipoyl]-L-lysyl-[glycine-cleavage complex H protein] + L-lysyl-[lipoyl-carrier protein] = L-lysyl-[glycine-cleavage complex H protein] + N(6)-[(R)-lipoyl]-L-lysyl-[lipoyl-carrier protein] [RHEA:16413]
  (R)-lipoyl-5'-AMP + L-lysyl-[lipoyl-carrier protein] = N(6)-[(R)-lipoyl]-L-lysyl-[lipoyl-carrier protein] + AMP + 2 H(+) [RHEA:20473]

Pathway: protein lipoylation via exogenous pathway (protein modification) in Hucho hucho.
